Phosphotransferase system (PTS) - Breznakiella homolactica
KEGG pathway bhc02060
Organism: Breznakiella homolactica (Prokaryotes > Bacteria > Spirochaetota > Breznakiella)
The steps and any description are KEGG's general ones. This genome's genes are matched to them by orthology.
Class: Environmental Information Processing > Membrane transport

[Interactions and regulation (reference wiring, genes placed by orthology)]
  ptsP activates JFL75_16600 [ptsH]/JFL75_06260 [ptsH]/JFL75_08380 [ptsH] by phosphorylation.
  JFL75_16600 [ptsH]/JFL75_06260 [ptsH]/JFL75_08380 [ptsH] activates JFL75_14345 [manX] and the complex of JFL75_16575 [gfrD] + JFL75_16580 [gfrC] by phosphorylation.
  JFL75_14345 [manX] is linked to D-Mannose 6-phosphate (relation type not given).
  The complex of JFL75_16575 [gfrD] + JFL75_16580 [gfrC] is linked to Fructoselysine 6-phosphate/Glucoselysine-6-phosphate (relation type not given).
  D-Mannose is linked to JFL75_14345 [manX] (relation type not given).
  JFL75_04100 [fruK] is linked to beta-D-Fructose 1,6-bisphosphate (relation type not given).
  Fructoselysine/Glucoselysine is linked to the complex of JFL75_16575 [gfrD] + JFL75_16580 [gfrC] (relation type not given).
  Nitrogen is linked to JFL75_01725 [ptsN]/JFL75_10040 [ptsN]/JFL75_10260 [ptsN] (relation type not given).

[Genes]
  ptsP (JFL75_16595): phosphoenolpyruvate--protein phosphotransferase [K08483; EC 2.7.3.9]
  ptsP (JFL75_06390): phosphoenolpyruvate--protein phosphotransferase [K08483; EC 2.7.3.9]
  ptsP (JFL75_08385): phosphoenolpyruvate--protein phosphotransferase [K08483; EC 2.7.3.9]
  JFL75_16600: HPr family phosphocarrier protein [K02784]
  JFL75_06260: HPr family phosphocarrier protein [K02784]
  JFL75_08380: HPr family phosphocarrier protein [K02784]
  JFL75_14345: PTS sugar transporter subunit IIB [K02794; EC 2.7.1.191]
  JFL75_16580: PTS sugar transporter subunit IIC [K19508]
  JFL75_16575: PTS system mannose/fructose/sorbose family transporter subunit IID [K19509]
  JFL75_04100: 1-phosphofructokinase family hexose kinase [K00882; EC 2.7.1.56]
  JFL75_01725: PTS sugar transporter subunit IIA [K02806; EC 2.7.1.-]
  JFL75_10040: PTS sugar transporter subunit IIA [K02806; EC 2.7.1.-]
  JFL75_10260: PTS sugar transporter subunit IIA [K02806; EC 2.7.1.-]
